Pathway: Protein export - Dendronephthya gigantea (soft corals)
KEGG pathway dgt03060
Organism: Dendronephthya gigantea (soft corals) (Eukaryotes > Animals > other Eumetazoa > Cnidarians)
The steps and any description are KEGG's general ones. This genome's genes are matched to them by orthology.
Class: Genetic Information Processing > Folding, sorting and degradation

The protein export is the active transport of proteins from the cytoplasm to the exterior of the cell, or to the periplasmic compartment in Gram-negative bacteria. The sec dependent pathway is the general protein export system that transports newly synthesized proteins into or across the cell membrane. The translocation channel is formed from a conserved trimeric membrane protein complex, called the Sec61/SecY complex. The twin-arginine translocation (Tat) pathway is another protein transport system that transports folded proteins in bacteria, archaea, and chloroplasts. Many Tat systems comprise three functionally different membrane proteins, TatA, TatB, and TatC, but TatA and TatE seem to have overlapping functions, with TatA having by far the more important role.

Genes:
114517280: mitochondrial inner membrane protein OXA1L-like [K03217]
114525635: signal recognition particle 54 kDa protein [K03106; EC 3.6.5.4]
114527080: protein transport protein Sec61 subunit alpha [K10956]
114525706: protein transport protein Sec61 subunit beta-like [K09481]
114518015: translocation protein SEC62-like [K12275]
114538189: translocation protein SEC63 homolog [K09540]
114519155: endoplasmic reticulum chaperone BiP-like [K09490; EC 5.6.1.10]
114534619: signal recognition particle 9 kDa protein-like [K03109]
114517640: signal recognition particle 14 kDa protein-like [K03104]
114543523: signal recognition particle 14 kDa protein-like [K03104]
114516012: signal recognition particle subunit SRP72-like [K03108]
114519605: signal recognition particle subunit SRP68-like [K03107]
114527895: signal recognition particle 19 kDa protein-like [K03105]
114524783: signal recognition particle receptor subunit alpha-like [K13431]
114518324: signal recognition particle receptor subunit beta-like [K12272]
114524143: ATPase ASNA1 homolog [K01551; EC 7.3.2.7, 7.3.-.-]
114539334: ATPase ASNA1 homolog [K01551; EC 7.3.2.7, 7.3.-.-]
114519322: Golgi to ER traffic protein 4 homolog [K23387]
114521871: ubiquitin-like [K23388]
114518799: large proline-rich protein BAG6-like [K23390]
114525817: small glutamine-rich tetratricopeptide repeat-containing protein beta-like [K16365]
114536683: tail-anchored protein insertion receptor WRB-like [K22384]
114517287: transmembrane protein 208-like [K27164]
114520711: signal peptidase complex subunit 1-like [K12946; EC 3.4.-.-]
114544508: signal peptidase complex subunit 1-like [K12946; EC 3.4.-.-]
114530298: probable signal peptidase complex subunit 2 [K12947; EC 3.4.-.-]
114523427: signal peptidase complex subunit 3-like [K12948; EC 3.4.-.-]
114520115: mitochondrial inner membrane protease subunit 1-like [K09647; EC 3.4.21.-]
114537584: mitochondrial inner membrane protease subunit 2-like [K09648; EC 3.4.21.-]
